Upstream protein: P2RY6
Organism: Homo sapiens
Modification: phosphorylation
Evidence: text mining, prediction, high-throughput screens or automatic expansion of pathway diagrams; not curated as such by hand; the effect may be indirect
Protein name: P2Y purinoceptor 6

Proteins and sites reported downstream:
- CTNNB1: Ser675 [REACH; PMID 28550303]